A KEGG organism pathway
Organism: Bartonella sp. 1-1C (Prokaryotes > Bacteria > Alphaproteobacteria > Bartonella)
Projected from a reference pathway through KEGG orthologs, so not all of it need apply to this organism.

## Genes
* B11Cv2_005220: RNA-binding protein Hfq [K03666]
* B11Cv2_001630: type IV secretion system protein VirB11 [K20527; EC 7.4.2.8]
* B11Cv2_001640: type IV secretion system protein VirB2 [K20528]
* B11Cv2_001650: type IV secretion system protein VirB3 [K20529]
* B11Cv2_001660: type IV secretion system protein VirB4 [K20530; EC 7.4.2.8]
* B11Cv2_006730: type IV secretion system protein VirB6/type IV secretion system protein TrbL [K07344]
* B11Cv2_005740: amino acid/amide ABC transporter substrate-binding protein, HAAT family [K01999]
* B11Cv2_005730: amino acid/amide ABC transporter membrane protein 1, HAAT family [K01997]
* B11Cv2_005720: amino acid/amide ABC transporter membrane protein 2, HAAT family [K01998]
* B11Cv2_005710: amino acid/amide ABC transporter ATP-binding protein 1, HAAT family [K01995]
* B11Cv2_005700: amino acid/amide ABC transporter ATP-binding protein 2, HAAT family [K01996]
* B11Cv2_010740: transcriptional regulator [K09823]
* B11Cv2_005280: diaminohydroxyphosphoribosylaminopyrimidine deaminase [K11752; EC 3.5.4.26, 1.1.1.193]
* B11Cv2_006090: peptide/nickel transport system substrate-binding protein [K02035]
* B11Cv2_010330: peptide/nickel transport system substrate-binding protein [K02035]
* B11Cv2_010340: peptide/nickel transport system substrate-binding protein [K02035]
* B11Cv2_010320: peptide/nickel transport system permease protein [K02033]
* B11Cv2_010310: peptide/nickel transport system permease protein [K02034]
* B11Cv2_010300: peptide/nickel transport system ATP-binding protein [K02031]
* B11Cv2_010530: protein translocase subunit yidC [K03217]
* B11Cv2_007650: protein translocase subunit secF/protein translocase subunit secD [K12257]
* B11Cv2_004560: protein translocase subunit secE/sec61 gamma [K03073]
* B11Cv2_007590: protein translocase subunit secG [K03075]
* B11Cv2_004370: protein translocase subunit secY/sec61 alpha [K03076]
* B11Cv2_002570: protein translocase subunit yajC [K03210]
* B11Cv2_002180: protein translocase subunit secA [K03070; EC 7.4.2.8]
* B11Cv2_012970: signal recognition particle-docking protein FtsY [K03110]
* B11Cv2_013990: protein translocase subunit secB [K03071]
* B11Cv2_012460: signal recognition particle subunit FFH/SRP54 (srp54) [K03106; EC 3.6.5.4]

## Compounds on the reference map, across all species
Oxygen; Orthophosphate; Sulfate; Succinate semialdehyde; 4-Aminobutanoate; L-Noradrenaline; L-Adrenaline; L-Fucose; N-Butyryl-L-homoserine lactone; N-(3-Oxooctanoyl)homoserine lactone; N-Heptanoylhomoserine lactone; N-(3-Hydroxy-7-cis-tetradecenoyl)homoserine lactone; 2-Heptyl-3-hydroxy-quinolone; AI-2; 3',5'-Cyclic diGMP; CAI-1; N-Acyl-L-homoserine lactone; cis-11-Methyl-2-dodecenoic acid; 2-Heptyl-4(1H)-quinolone; N-(4-Coumaroyl)-L-homoserine lactone; (4S)-4-Hydroxy-5-phosphooxypentane-2,3-dione; N-(3-Hydroxybutanoyl)-L-homoserine lactone; N-Hexanoyl-L-homoserine lactone; N-(3-Oxohexanoyl)-L-homoserine lactone; N-Octanoyl-L-homoserine lactone; N-3-Hydroxyoctanoyl-L-homoserine lactone; N-3-Oxo-dodecanoyl-L-homoserine lactone; cis-2-Dodecenoic acid; AIP-1; CSP; CSP; Blp; SHP2; SHP3; cCF10; iCF10; cAD1; iAD1; ComX pheromone; PhrA pentapeptide; PhrC pentapeptide; PhrE pentapeptide; PhrF pentapeptide; PhrG pentapeptide; PhrH pentapeptide; PhrK pentapeptide; NprX peptide; PapR peptide; AIP-2; AIP-3; AIP-4; AgrD peptide; AgrD1 peptide; GBAP; R-THMF

Name of this pathway: Quorum sensing - Bartonella sp. 1-1C
KEGG pathway baro02024
Class: Cellular Processes > Cellular community - prokaryotes

Quorum sensing (QS) is a regulatory system that allows bacteria to share information about cell density and adjust gene expression accordingly. All QS bacteria produce and release chemical signal molecules called autoinducers (AIs) that increase in concentration as a function of cell density. The most commonly studied AIs belong to one of the following three categories: acylated homoserine lactones, also referred to as AI-1, used by Gram-negative bacteria; peptide signals, used by Gram-positive bacteria; and AI-2, used by both Gram-negative and Gram-positive bacteria. QS can be divided into at least 4 steps: production of AIs by the bacterial cell; release of AIs, either actively or passively, into the surrounding environment; recognition of AIs by specific receptors; and leading to changes in gene regulation once they exceed a threshold concentration. The processes controlled by QS include virulence, competence, conjugation, antibiotic production, motility, sporulation, and biofilm formation.

## Related pathways
* Flagellar assembly
